MapMan bin: External stimuli response > carbon dioxide > sensing and signalling > signal transducer kinase (HT1)
Species: Miscanthus sinensis
Database: MapMan bin assignment (PLAZA 5.0)
Identifier: 26.2.1.2
Parent bin: External stimuli response > carbon dioxide > sensing and signalling

Genes assigned to this bin (4):
Misin19G210300, Misin18G200900, Misin12G270600, Misin05G317000
